# Porphyrin metabolism - Elizabethkingia sp. 2-6
KEGG pathway elz00860
Organism: Elizabethkingia sp. 2-6 (Prokaryotes > Bacteria > Bacteroidota > Elizabethkingia)
Genes are placed on KEGG's reference pathway by orthology. The organism may not use every step.
Class: Metabolism > Metabolism of cofactors and vitamins

Heme biosynthesis, plants and bacteria, glutamate => heme (module M00121, partly present):
1) L-Glutamate => L-Glutamyl-tRNA(Glu). Reaction R05578. No gene is listed for this step.
2) L-Glutamyl-tRNA(Glu) => (S)-4-Amino-5-oxopentanoate. L-Glutamyl-tRNA(Glu) + NADPH + H+ <=> (S)-4-Amino-5-oxopentanoate + tRNA(Glu) + NADP+ (R04109, EC 1.2.1.70). Catalysed by glutamyl-tRNA reductase: hemA (FCS00_11015).
3) (S)-4-Amino-5-oxopentanoate => 5-Aminolevulinate. 5-Aminolevulinate <=> (S)-4-Amino-5-oxopentanoate (R02272, EC 5.4.3.8). Catalysed by glutamate-1-semialdehyde 2,1-aminomutase: hemL (FCS00_07540).
4) 5-Aminolevulinate => Porphobilinogen. 2 5-Aminolevulinate <=> Porphobilinogen + 2 H2O (R00036, EC 4.2.1.24). Catalysed by porphobilinogen synthase: hemB (FCS00_07790).
5) Porphobilinogen => Hydroxymethylbilane. 4 Porphobilinogen + H2O <=> Hydroxymethylbilane + 4 Ammonia (R00084, EC 2.5.1.61). Catalysed by hydroxymethylbilane synthase: hemC (FCS00_11010).
6) Hydroxymethylbilane => Uroporphyrinogen III. Hydroxymethylbilane <=> Uroporphyrinogen III + H2O (R03165, EC 4.2.1.75). Catalysed by uroporphyrinogen-III synthase: FCS00_09870, FCS00_11005.
7) Uroporphyrinogen III => Coproporphyrinogen III. Uroporphyrinogen III <=> Coproporphyrinogen III + 4 CO2 (R03197, EC 4.1.1.37). Catalysed by uroporphyrinogen decarboxylase: hemE (FCS00_11000).
8) Coproporphyrinogen III => Protoporphyrinogen IX. Coproporphyrinogen III + 2 S-Adenosyl-L-methionine <=> Protoporphyrinogen IX + 2 CO2 + 2 L-Methionine + 2 5'-Deoxyadenosine (R06895, EC 1.3.98.3). Catalysed by oxygen-independent coproporphyrinogen III oxidase: hemN (FCS00_00170).
9) Protoporphyrinogen IX => Protoporphyrin. Protoporphyrinogen IX + 3 Acceptor <=> Protoporphyrin + 3 Reduced acceptor (R12605, EC 1.3.99.-). Catalysed by protoporphyrinogen IX oxidase: FCS00_03655.
10) Protoporphyrin => Heme. Protoporphyrin + Fe2+ <=> Heme + 2 H+ (R00310, EC 4.98.1.1). Catalysed by protoporphyrin/coproporphyrin ferrochelatase: FCS00_08715.

Further reactions:
* Cob(II)yrinate a,c diamide => Adenosyl cobyrinate a,c diamide. 2 ATP + 2 Cob(II)yrinate a,c diamide + [Reduced NADPH---hemoprotein reductase] <=> 2 Triphosphate + 2 Adenosyl cobyrinate a,c diamide + [Oxidized NADPH---hemoprotein reductase] (R12184, EC 2.5.1.17). Catalysed by cob(I)alamin adenosyltransferase: FCS00_14770.
* Coproporphyrin III => Fe-coproporphyrin III. Fe-coproporphyrin III + 2 H+ <=> Coproporphyrin III + Fe2+ (R11329, EC 4.99.1.9). Catalysed by protoporphyrin/coproporphyrin ferrochelatase: FCS00_08715.
* Cob(I)yrinate a,c diamide => Adenosyl cobyrinate a,c diamide. Cob(I)yrinate a,c diamide + ATP <=> Adenosyl cobyrinate a,c diamide + Triphosphate (R05220, EC 2.5.1.17). Catalysed by cob(I)alamin adenosyltransferase: FCS00_14770.
* Uroporphyrinogen I => Coproporphyrinogen I. Uroporphyrinogen I <=> Coproporphyrinogen I + 4 CO2 (R04972, EC 4.1.1.37). Catalysed by uroporphyrinogen decarboxylase: hemE.
* Cob(I)alamin => Cobamide coenzyme. ATP + Cob(I)alamin <=> Triphosphate + Cobamide coenzyme (R01492, EC 2.5.1.17). Catalysed by cob(I)alamin adenosyltransferase: FCS00_14770.
* Cobinamide => Adenosyl cobinamide. ATP + Cobinamide <=> Triphosphate + Adenosyl cobinamide (R07268, EC 2.5.1.17). Catalysed by cob(I)alamin adenosyltransferase: FCS00_14770.
